A KEGG organism pathway
Organism: Macaca fascicularis (crab-eating macaque) (Eukaryotes > Animals > Mammals > Primates)
Projected from a reference pathway through KEGG orthologs, so not all of it need apply to this organism.

Interactions and regulation (reference wiring, genes placed by orthology):
* Key: -> activation, -| inhibition, => induced expression, =| repressed expression, --- binding, -+- dissociation, ..> indirect effect, -/- lost interaction, ... state change.
* L-Glutamate is linked to GRM1/GRM5, GRM2 group (GRM2, GRM3, GRM4, GRM6, GRM7, GRM8), GRIN3A group (GRIN3A, GRIN3B, GRIN1, GRIN2A, GRIN2B, GRIN2C, GRIN2D), GRIA1 group (GRIA1, GRIA2, GRIA3, GRIA4), GRIK1 group (GRIK1, GRIK2, GRIK3, GRIK4, GRIK5) and SLC1A1 group (SLC1A1, SLC1A2, SLC1A3, SLC1A6, SLC1A7) (relation type not given)
* GRM1/GRM5 -> GNAQ; GNAS/107126444 [GNAS]
* GNAQ -> PLCB4 group (PLCB4, PLCB3, PLCB2, PLCB1)
* PLCB4 group is linked to PRKCA/PRKCB/PRKCG via Diacylglycerol
* GNAS/107126444 [GNAS] -> ADCY1 group (ADCY1, ADCY2, ADCY3, ADCY5, ADCY6, ADCY7, ADCY8, ADCY9, ADCY4)
* ADCY1 group is linked to PRKACB/PRKACG/PRKACA via 3',5'-Cyclic AMP
* GRM2 group -> GNB5 group (GNB5, GNAI2, GNAI3, GNAI1, GNAO1, GNB1, GNB2, GNB3, GNG3, GNG4, GNG5, GNG7, GNG10, GNG11, GNGT1, GNGT2, GNG13, GNG2, GNG12, GNB4, GNG8, 102141053 [GNG5], 123568653 [GNG5], 123572350 [GNG5], 102125944 [GNG10])
* GNB5 group -| ADCY2 group (ADCY1, ADCY2, ADCY3, ADCY5, ADCY6, ADCY7, ADCY8, ADCY9, ADCY4, GABRR3, GABRR2, GABRR1)
* Calcium cation/Sodium cation is linked to GRIN3A group (relation type not given)
* Sodium cation is linked to GRIA1 group (relation type not given)
* L-Adrenaline/L-Noradrenaline is linked to ADRA1D/ADRA1B/ADRA1A, ADRB1/ADRB2, ADRA2A/ADRA2B/ADRA2C and SLC6A2 (relation type not given)
* ADRA1D/ADRA1B/ADRA1A -> GNA11/GNAQ
* GNA11/GNAQ -> PLCB4 group
* ADRA2A/ADRA2B/ADRA2C -> GNB5 group
* GNB5 group -| ADCY1 group
* ADRB1/ADRB2 -> GNAS/107126444 [GNAS]
* L-Adrenaline/L-Noradrenaline is linked to SLC18A2/SLC18A1 (relation type not given)
* Sodium cation/Calcium cation is linked to GRIK1 group (relation type not given)
* L-Glutamate is linked to SLC17A7/SLC17A8/SLC17A6 (relation type not given)
* Histamine is linked to HRH1, HRH2 and HRH3 (relation type not given)
* HRH3 -> GNB5 group
* HRH2 -> GNAS/107126444 [GNAS]
* HRH1 -> GNA11/GNAQ
* Histamine is linked to SLC18A2/SLC18A1 (relation type not given)
* 4-Aminobutanoate is linked to GABBR1/GABBR2, GABRR3 group (GABRR3, GABRR2, GABRR1, GABRA4, GABRA2, GABRA3, GABRA5, GABRA6, GABRA1, GABRB1, GABRB3, GABRB2, GABRD, GABRE, GABRG1, GABRG3, GABRG2, GABRP, GABRQ) and SLC6A1 group (SLC6A1, SLC6A11, SLC6A12, SLC6A13) (relation type not given)
* GABBR1/GABBR2 -> GNB5 group
* Glycine is linked to GLRA1/GLRB/GLRA3 and SLC6A5/SLC6A9 (relation type not given)
* Cl- is linked to GLRA1/GLRB/GLRA3 (relation type not given)
* 4-Aminobutanoate is linked to SLC32A1 (relation type not given)
* ATP/ADP/UTP is linked to P2RY1 group (P2RY1, P2RY2, P2RY4, P2RY6, P2RY11) (relation type not given)
* P2RY1 group -> GNA11/GNAQ
* ATP is linked to P2RY11 (relation type not given)
* P2RY11 -> GNAS/107126444 [GNAS]
* Acetylcholine is linked to CHRM1/CHRM3/CHRM5, CHRM2/CHRM4 and CHRNA3 group (CHRNA3, CHRNA4, CHRNA7, CHRNB2, CHRNB4, CHRNA6) (relation type not given)
* CHRM2/CHRM4 -> GNB5 group
* CHRM1/CHRM3/CHRM5 -> GNA11/GNAQ
* Glycine is linked to SLC32A1 (relation type not given)
* ADP/UDP-glucose is linked to P2RY13/P2RY12/P2RY14 (relation type not given)
* P2RY13/P2RY12/P2RY14 -> GNB5 group
* ATP is linked to P2RX2 group (P2RX2, P2RX1, P2RX3, P2RX4, P2RX5, P2RX6) (relation type not given)
* ATP is linked to ADORA1 (relation type not given)
* ADORA1 -> GNAS/107126444 [GNAS]
* Adenosine is linked to ADORA2A/ADORA2B (relation type not given)
* ADORA2A/ADORA2B -> GNB5 group
* Sodium cation/Calcium cation is linked to P2RX2 group (relation type not given)
* ACHE is linked to CHAT via Choline
* CHAT is linked to SLC18A3 via Acetylcholine
* Sodium cation/Calcium cation is linked to CHRNA3 group (relation type not given)
* POMC -> MC3R/MC4R
* MC3R/MC4R -> GNAS/107126444 [GNAS]
* ATP is linked to SLC17A9 (relation type not given)
* Dopamine is linked to DRD1, DRD5, DRD2/DRD3/DRD4 and SLC6A3 (relation type not given)
* DRD1 -> GNAQ
* DRD2/DRD3/DRD4 -> GNB5 group
* GNB5 group -| ADCY5
* DRD5 -> GNAL/GNAS/107126444 [GNAS]
* GNAL/GNAS/107126444 [GNAS] -> ADCY5
* ADCY5 is linked to PRKACB/PRKACG/PRKACA via 3',5'-Cyclic AMP
* Dopamine is linked to SLC18A2/SLC18A1 (relation type not given)
* AGRP -| MC3R/MC4R
* POMC -> OGFRL1 group (OGFRL1, OGFR, OPRD1, OPRK1, OPRL1, OPRM1)
* OGFRL1 group -> GNB5 group
* PDYN -> OGFRL1 group
* PENK -> OGFRL1 group
* PNOC -> OGFRL1 group
* TAC4/TAC1 -> TACR1
* TACR1 -> GNA11/GNAQ
* Serotonin is linked to HTR2A/HTR2C/HTR2B, HTR4/HTR6/HTR7, HTR1B group (HTR1B, HTR1A, HTR1D, HTR1E, HTR1F, HTR5A, 102141439 [HTR5]), HTR3C group (HTR3C, HTR3B, HTR3A, HTR3E) and SLC6A4 (relation type not given)
* HTR1B group -> GNB5 group
* HTR4/HTR6/HTR7 -> GNAS/107126444 [GNAS]
* HTR2A/HTR2C/HTR2B -> GNA11/GNAQ
* TAC1 -> TACR2
* TACR2 -> GNA11/GNAQ
* TAC3 -> TACR3
* TACR3 -> GNA11/GNAQ
* Sodium cation is linked to HTR3C group (relation type not given)
* Serotonin is linked to SLC18A2/SLC18A1 (relation type not given)

Genes:
* CHAT (102146741): choline O-acetyltransferase [K00623; EC 2.3.1.6]
* ACHE (102143626): acetylcholinesterase isoform X9 [K01049; EC 3.1.1.7]
* PRKCA (102135875): protein kinase C alpha type isoform X2 [K02677; EC 2.7.11.13]
* CHRM1 (102119626): muscarinic acetylcholine receptor M1 [K04129]
* CHRM2 (102141940): muscarinic acetylcholine receptor M2 [K04130]
* CHRM3 (102126927): muscarinic acetylcholine receptor M3 [K04131]
* CHRM4 (102138894): muscarinic acetylcholine receptor M4 [K04132]
* CHRM5 (102127158): muscarinic acetylcholine receptor M5 [K04133]
* ADRA1A (102126453): alpha-1A adrenergic receptor isoform X3 [K04135]
* ADRA1B (102126794): alpha-1B adrenergic receptor [K04136]
* ADRA1D (102128906): alpha-1D adrenergic receptor [K04137]
* ADRA2A (102140075): alpha-2A adrenergic receptor [K04138]
* ADRA2B (102116265): alpha-2B adrenergic receptor [K04139]
* ADRA2C (102129584): alpha-2C adrenergic receptor [K04140]
* ADRB1 (107126443): beta-1 adrenergic receptor [K04141]
* ADRB2 (102144318): beta-2 adrenergic receptor [K04142]
* DRD1 (102129233): D(1A) dopamine receptor [K04144]
* DRD2 (102120020): D(2) dopamine receptor isoform X1 [K04145]
* DRD3 (102123487): D(3) dopamine receptor isoform X2 [K04146]
* DRD4 (102129091): D(4) dopamine receptor isoform X1 [K04147]
* HRH1 (102143741): histamine H1 receptor [K04149]
* HRH2 (102132055): histamine H2 receptor isoform X1 [K04150]
* HRH3 (102140621): histamine H3 receptor [K04151]
* HTR1B (102116001): 5-hydroxytryptamine receptor 1B [K04153]
* HTR1A (102120004): 5-hydroxytryptamine receptor 1A [K04153]
* HTR1D (102134265): 5-hydroxytryptamine receptor 1D [K04153]
* HTR1E (102139238): 5-hydroxytryptamine receptor 1E [K04153]
* HTR1F (102146631): 5-hydroxytryptamine receptor 1F [K04153]
* HTR2A (101925599): 5-hydroxytryptamine receptor 2A isoform X1 [K04157]
* HTR2C (102120602): 5-hydroxytryptamine receptor 2C isoform X1 [K04157]
* HTR2B (102123932): 5-hydroxytryptamine receptor 2B isoform X1 [K04157]
* HTR4 (102142641): 5-hydroxytryptamine receptor 4 isoform X1 [K04160]
* HTR5A (102129180): 5-hydroxytryptamine receptor 5A [K04161]
* 102141439: 5-hydroxytryptamine receptor 5B [K04161]
* HTR6 (102137033): 5-hydroxytryptamine receptor 6 [K04162]
* HTR7 (102118538): 5-hydroxytryptamine receptor 7 isoform X1 [K04163]
* MC3R (102120087): melanocortin receptor 3 [K04201]
* MC4R (102119180): melanocortin receptor 4 [K04202]
* OPRD1 (102131320): delta-type opioid receptor [K04213]
* OPRK1 (102138924): kappa-type opioid receptor isoform X1 [K04214]
* OPRM1 (102123390): mu-type opioid receptor isoform X2 [K04215]
* OPRL1 (102122003): nociceptin receptor isoform X1 [K04216]
* TACR1 (102120520): substance-P receptor [K04222]
* TACR2 (102145240): substance-K receptor [K04223]
* TACR3 (102118979): neuromedin-K receptor [K04224]
* ADORA1 (101866265): adenosine receptor A1 isoform X1 [K04265]
* ADORA2A (102132487): adenosine receptor A2a isoform X1 [K04266]
* ADORA2B (102123462): adenosine receptor A2b [K04267]
* P2RY2 (102123171): P2Y purinoceptor 2 [K04269]
* P2RY1 (102138938): P2Y purinoceptor 1 [K04270]
* P2RY4 (102131246): P2Y purinoceptor 4 [K04271]
* P2RY6 (102125133): P2Y purinoceptor 6 [K04272]
* P2RY12 (102122720): P2Y purinoceptor 12 [K04298]
* P2RY14 (102124784): P2Y purinoceptor 14 [K04299]
* PRKACB (101926461): cAMP-dependent protein kinase catalytic subunit beta isoform X3 [K04345; EC 2.7.11.11]
* PRKACG (102117414): cAMP-dependent protein kinase catalytic subunit gamma [K04345; EC 2.7.11.11]
* PRKACA (102142443): cAMP-dependent protein kinase catalytic subunit alpha [K04345; EC 2.7.11.11]
* GNG12 (102126944): guanine nucleotide-binding protein G(I)/G(S)/G(O) subunit gamma-12 [K04347]
* GNAO1 (102131761): guanine nucleotide-binding protein G(o) subunit alpha isoform X1 [K04534]
* GNB1 (102120049): guanine nucleotide-binding protein G(I)/G(S)/G(T) subunit beta-1 [K04536]
* GNB2 (101867297): guanine nucleotide-binding protein G(I)/G(S)/G(T) subunit beta-2 [K04537]
* GNB4 (102125173): guanine nucleotide-binding protein subunit beta-4 isoform X1 [K04538]
* GNB5 (101866657): guanine nucleotide-binding protein subunit beta-5 isoform X2 [K04539]
* GNG3 (101925867): guanine nucleotide-binding protein G(I)/G(S)/G(O) subunit gamma-3 [K04540]
* GNG4 (102146209): guanine nucleotide-binding protein G(I)/G(S)/G(O) subunit gamma-4 [K04541]
* 102141053: guanine nucleotide-binding protein G(I)/G(S)/G(O) subunit gamma-5 [K04542]
* GNG5 (102145967): guanine nucleotide-binding protein G(I)/G(S)/G(O) subunit gamma-5 [K04542]
* 123568653: guanine nucleotide-binding protein G(I)/G(S)/G(O) subunit gamma-5-like [K04542]
* 123572350: LOW QUALITY PROTEIN: guanine nucleotide-binding protein G(I)/G(S)/G(O) subunit gamma-5-like [K04542]
* GNG7 (102115852): guanine nucleotide-binding protein G(I)/G(S)/G(O) subunit gamma-7 [K04543]
* GNG8 (107128232): guanine nucleotide-binding protein G(I)/G(S)/G(O) subunit gamma-8 isoform X1 [K04544]
* 102125944: guanine nucleotide-binding protein G(I)/G(S)/G(O) subunit gamma-10-like isoform X1 [K04545]
* GNG10 (107127614): guanine nucleotide-binding protein G(I)/G(S)/G(O) subunit gamma-10 [K04545]
* GNG11 (102133905): guanine nucleotide-binding protein G(I)/G(S)/G(O) subunit gamma-11 [K04546]
* GNG13 (123570590): guanine nucleotide-binding protein G(I)/G(S)/G(O) subunit gamma-13 [K04547]
* GNGT1 (102134312): guanine nucleotide-binding protein G(T) subunit gamma-T1 [K04548]
* GNGT2 (102142284): guanine nucleotide-binding protein G(I)/G(S)/G(O) subunit gamma-T2 [K04549]
* GRM1 (102145647): metabotropic glutamate receptor 1 isoform X1 [K04603]
* GRM5 (101926080): metabotropic glutamate receptor 5 isoform X1 [K04604]
* GRM2 (102126215): metabotropic glutamate receptor 2 isoform X2 [K04605]
* GRM3 (101925540): metabotropic glutamate receptor 3 isoform X1 [K04606]
* GRM4 (102144159): metabotropic glutamate receptor 4 isoform X1 [K04607]
* GRM6 (102127153): metabotropic glutamate receptor 6 isoform X1 [K04608]
* GRM7 (123566739): metabotropic glutamate receptor 7 isoform X1 [K04609]
* GRM8 (102128797): metabotropic glutamate receptor 8 isoform X1 [K04610]
* GABBR1 (101925799): gamma-aminobutyric acid type B receptor subunit 1 isoform X3 [K04615]
* GABBR2 (102117646): gamma-aminobutyric acid type B receptor subunit 2 isoform X1 [K04615]
* GNAI2 (101926144): guanine nucleotide-binding protein G(I) subunit alpha-2 [K04630]
* GNAI3 (102119905): guanine nucleotide-binding protein G(I) subunit alpha-3 [K04630]
* GNAI1 (102140224): guanine nucleotide-binding protein G(I) subunit alpha-1 isoform X1 [K04630]
* GNAS (102145630): guanine nucleotide-binding protein G(s) subunit alpha isoform X15 [K04632]
* 107126444: neuroendocrine secretory protein 55 [K04632]
* GNAL (102137826): guanine nucleotide-binding protein G(olf) subunit alpha isoform X2 [K04633]
* GNAQ (102130397): guanine nucleotide-binding protein G(q) subunit alpha isoform X1 [K04634]
* GNA11 (102123885): guanine nucleotide-binding protein subunit alpha-11 [K04635]
* CHRNA3 (102144952): neuronal acetylcholine receptor subunit alpha-3 isoform X1 [K04805]
* CHRNA4 (102127093): neuronal acetylcholine receptor subunit alpha-4 isoform X1 [K04806]
* CHRNA6 (102122218): neuronal acetylcholine receptor subunit alpha-6 isoform X1 [K04808]
* CHRNA7 (102118754): neuronal acetylcholine receptor subunit alpha-7 isoform X1 [K04809]
* CHRNB2 (101925131): neuronal acetylcholine receptor subunit beta-2 isoform X2 [K04813]
* CHRNB4 (102145952): neuronal acetylcholine receptor subunit beta-4 [K04815]
* HTR3C (102122102): 5-hydroxytryptamine receptor 3C [K04819]
* HTR3B (102125645): 5-hydroxytryptamine receptor 3B [K04819]
* HTR3A (102126027): 5-hydroxytryptamine receptor 3A isoform X1 [K04819]
* HTR3E (102129273): LOW QUALITY PROTEIN: 5-hydroxytryptamine receptor 3E [K04819]
* SLC6A1 (102143347): solute carrier family 6 (neurotransmitter transporter, GABA) member 1 [K05034]
* SLC6A2 (102126245): solute carrier family 6 (neurotransmitter transporter, noradrenalin) member 2 [K05035]
* SLC6A3 (102142756): sodium-dependent dopamine transporter [K05036]
* SLC6A4 (102133349): solute carrier family 6 (neurotransmitter transporter, serotonin) member 4 [K05037]
* SLC6A5 (102115530): solute carrier family 6 (neurotransmitter transporter, glycine) member 5/9 [K05038]
* SLC6A9 (102117082): solute carrier family 6 (neurotransmitter transporter, glycine) member 5/9 [K05038]
* SLC6A11 (102142945): solute carrier family 6 (neurotransmitter transporter, GABA) member 11 [K05044]
* SLC6A12 (102139609): solute carrier family 6 (neurotransmitter transporter, betaine/GABA) member 12 [K05045]
* SLC6A13 (102141142): solute carrier family 6 (neurotransmitter transporter, GABA) member 13 [K05046]
* GABRA4 (101865036): gamma-aminobutyric acid receptor subunit alpha-4 [K05175]
* GABRA2 (102121641): gamma-aminobutyric acid receptor subunit alpha-2 isoform X3 [K05175]
* GABRA3 (102131510): gamma-aminobutyric acid receptor subunit alpha-3 isoform X1 [K05175]
* GABRA5 (102132191): gamma-aminobutyric acid receptor subunit alpha-5 isoform X1 [K05175]
* GABRA6 (102138159): gamma-aminobutyric acid receptor subunit alpha-6 isoform X1 [K05175]
* GABRA1 (102139513): gamma-aminobutyric acid receptor subunit alpha-1 [K05175]
* GABRB1 (101866597): gamma-aminobutyric acid receptor subunit beta-1 isoform X1 [K05181]
* GABRB3 (102131281): gamma-aminobutyric acid receptor subunit beta-3 isoform X1 [K05181]
* GABRB2 (102136509): gamma-aminobutyric acid receptor subunit beta-2 isoform X1 [K05181]
* GABRD (102117789): gamma-aminobutyric acid receptor subunit delta isoform X1 [K05184]
* GABRE (102129821): gamma-aminobutyric acid receptor subunit epsilon isoform X1 [K05185]
* GABRG1 (102120997): gamma-aminobutyric acid receptor subunit gamma-1 isoform X1 [K05186]
* GABRG3 (102133968): gamma-aminobutyric acid receptor subunit gamma-3 isoform X2 [K05186]
* GABRG2 (102141724): gamma-aminobutyric acid receptor subunit gamma-2 isoform X3 [K05186]
* GABRP (102136892): gamma-aminobutyric acid receptor subunit PI [K05189]
* GABRR3 (101925526): gamma-aminobutyric acid receptor subunit rho-3 [K05190]
* GABRR2 (102122520): gamma-aminobutyric acid receptor subunit rho-2 [K05190]
* GABRR1 (102122888): gamma-aminobutyric acid receptor subunit rho-1 [K05190]
* GABRQ (102132167): gamma-aminobutyric acid receptor subunit theta isoform X1 [K05192]
* GLRA1 (102120775): glycine receptor subunit alpha-1 isoform X1 [K05193]
* GLRA3 (102141854): glycine receptor subunit alpha-3 isoform X1 [K05195]
* GLRB (102132671): glycine receptor subunit beta [K05196]
* GRIA1 (102123558): glutamate receptor 1 isoform X2 [K05197]
* GRIA2 (102133810): glutamate receptor 2 isoform X1 [K05198]
* GRIA3 (101865995): glutamate receptor 3 isoform X1 [K05199]
* GRIA4 (102122335): glutamate receptor 4 isoform X2 [K05200]
* GRIK1 (102132739): glutamate receptor ionotropic, kainate 1 isoform X1 [K05201]
* GRIK2 (102137990): glutamate receptor ionotropic, kainate 2 isoform X1 [K05202]
* GRIK3 (102130684): glutamate receptor ionotropic, kainate 3 [K05203]
* GRIK4 (102119891): glutamate receptor ionotropic, kainate 4 isoform X1 [K05204]
* GRIK5 (102121997): glutamate receptor ionotropic, kainate 5 isoform X1 [K05205]
* GRIN1 (102115033): glutamate receptor ionotropic, NMDA 1 isoform X2 [K05208]
* GRIN2A (102123126): glutamate receptor ionotropic, NMDA 2A isoform X1 [K05209]
* GRIN2B (101866879): glutamate receptor ionotropic, NMDA 2B [K05210]
* GRIN2C (102135755): glutamate receptor ionotropic, NMDA 2C isoform X1 [K05211]
* GRIN2D (102142969): glutamate receptor ionotropic, NMDA 2D isoform X2 [K05212]
* GRIN3A (102126571): glutamate receptor ionotropic, NMDA 3A isoform X1 [K05213]
* GRIN3B (102127986): glutamate receptor ionotropic, NMDA 3B isoform X1 [K05214]
* P2RX1 (102146852): P2X purinoceptor 1 isoform X1 [K05215]
* P2RX2 (102121756): P2X purinoceptor 2 isoform X1 [K05216]
* P2RX3 (102141471): P2X purinoceptor 3 isoform X1 [K05217]
* P2RX4 (102120732): P2X purinoceptor 4 isoform X2 [K05218]
* P2RX5 (102142153): P2X purinoceptor 5 isoform X1 [K05219]
* P2RX6 (102129289): P2X purinoceptor 6 isoform X1 [K05221]
* POMC (102127286): pro-opiomelanocortin [K05228]
* AGRP (102144154): agouti-related protein [K05231]
* TAC1 (102141139): protachykinin-1 isoform X1 [K05239]
* TAC3 (102147276): tachykinin-3 isoform X1 [K05240]
* TAC4 (102125866): LOW QUALITY PROTEIN: tachykinin-4 [K05241]
* SLC1A1 (102123578): solute carrier family 1 (neuronal/epithelial high affinity glutamate transporter), member 1 [K05612]
* SLC1A2 (101866847): solute carrier family 1 (glial high affinity glutamate transporter), member 2 [K05613]
* SLC1A3 (102117873): excitatory amino acid transporter 1 [K05614]
* SLC1A6 (101865614): excitatory amino acid transporter 4 isoform X1 [K05617]
* SLC1A7 (102137921): solute carrier family 1 (glutamate transporter), member 7 [K05618]
* DRD5 (102133551): D(1B) dopamine receptor isoform X1 [K05840]
* PLCB4 (101925220): 1-phosphatidylinositol 4,5-bisphosphate phosphodiesterase beta-4 isoform X2 [K05858; EC 3.1.4.11]
* PLCB3 (102123165): 1-phosphatidylinositol 4,5-bisphosphate phosphodiesterase beta-3 [K05858; EC 3.1.4.11]
* PLCB2 (102136896): 1-phosphatidylinositol 4,5-bisphosphate phosphodiesterase beta-2 isoform X1 [K05858; EC 3.1.4.11]
* PLCB1 (102140615): 1-phosphatidylinositol 4,5-bisphosphate phosphodiesterase beta-1 isoform X1 [K05858; EC 3.1.4.11]
* GNB3 (102125334): guanine nucleotide-binding protein G(I)/G(S)/G(T) subunit beta-3 isoform X2 [K07825]
* GNG2 (101925341): guanine nucleotide-binding protein G(I)/G(S)/G(O) subunit gamma-2 [K07826]
* ADCY1 (102147015): adenylate cyclase type 1 isoform X1 [K08041; EC 4.6.1.1]
* ADCY2 (102130114): adenylate cyclase type 2 [K08042; EC 4.6.1.1]
* ADCY3 (101925741): adenylate cyclase type 3 isoform X3 [K08043; EC 4.6.1.1]
* ADCY4 (102123837): adenylate cyclase type 4 isoform X1 [K08044; EC 4.6.1.1]
* ADCY5 (102135142): adenylate cyclase type 5 isoform X1 [K08045; EC 4.6.1.1]
* ADCY6 (102116122): adenylate cyclase type 6 [K08046; EC 4.6.1.1]
* ADCY7 (102125718): adenylate cyclase type 7 isoform X1 [K08047; EC 4.6.1.1]
* ADCY8 (102144854): adenylate cyclase type 8 isoform X1 [K08048; EC 4.6.1.1]
* ADCY9 (102135923): adenylate cyclase type 9 isoform X1 [K08049; EC 4.6.1.1]
* SLC18A2 (102119311): synaptic vesicular amine transporter [K08155]
* SLC18A1 (102131054): chromaffin granule amine transporter [K08155]
* P2RY11 (102135902): P2Y purinoceptor 11 [K08387]
* P2RY13 (102123607): P2Y purinoceptor 13 isoform X1 [K08388]
* SLC17A7 (101867437): MFS transporter, ACS family, solute carrier family 17 (sodium-dependent inorganic phosphate cotransporter), member 6/7/8 [K12302]
* SLC17A8 (102143247): MFS transporter, ACS family, solute carrier family 17 (sodium-dependent inorganic phosphate cotransporter), member 6/7/8 [K12302]
* SLC17A6 (102143809): MFS transporter, ACS family, solute carrier family 17 (sodium-dependent inorganic phosphate cotransporter), member 6/7/8 [K12302]
* SLC17A9 (102119953): MFS transporter, ACS family, solute carrier family 17 (sodium-dependent inorganic phosphate cotransporter), member 9 [K12303]
* SLC5A7 (102144560): high affinity choline transporter 1 [K14387]
* SLC18A3 (102147099): vesicular acetylcholine transporter [K14636]
* SLC32A1 (102130972): vesicular inhibitory amino acid transporter [K15015]
* PDYN (102136704): proenkephalin-B [K15840]
* PENK (102126322): proenkephalin-A [K18832]
* PRKCB (102116992): protein kinase C beta type isoform X1 [K19662; EC 2.7.11.13]
* PRKCG (101865773): protein kinase C gamma type [K19663; EC 2.7.11.13]
* PNOC (102144486): prepronociceptin isoform X1 [K25696]
* OGFRL1 (102115228): opioid growth factor receptor [K27951]
* OGFR (102115737): opioid growth factor receptor [K27951]

The pathway described above: Neuroactive ligand signaling - Macaca fascicularis (crab-eating macaque)
KEGG pathway mcf04082
Class: Environmental Information Processing > Signaling molecules and interaction

Neuroactive ligand signaling is a process where receptors and ligands on the cell membrane initiate intracellular signaling pathways. It plays a crucial role in the development of various brain disorders.
